Pathway: Quorum sensing - Corynebacterium deserti
KEGG pathway cdx02024
Organism: Corynebacterium deserti (Prokaryotes > Bacteria > Actinomycetota > Corynebacterium)
Projected from a reference pathway through KEGG orthologs, so not all of it need apply to this organism.
Class: Cellular Processes > Cellular community - prokaryotes

Quorum sensing (QS) is a regulatory system that allows bacteria to share information about cell density and adjust gene expression accordingly. All QS bacteria produce and release chemical signal molecules called autoinducers (AIs) that increase in concentration as a function of cell density. The most commonly studied AIs belong to one of the following three categories: acylated homoserine lactones, also referred to as AI-1, used by Gram-negative bacteria; peptide signals, used by Gram-positive bacteria; and AI-2, used by both Gram-negative and Gram-positive bacteria. QS can be divided into at least 4 steps: production of AIs by the bacterial cell; release of AIs, either actively or passively, into the surrounding environment; recognition of AIs by specific receptors; and leading to changes in gene regulation once they exceed a threshold concentration. The processes controlled by QS include virulence, competence, conjugation, antibiotic production, motility, sporulation, and biofilm formation.

## Genes
trpE (CDES_13740): Anthranilate synthase component 1 [K01657; EC 4.1.3.27]
trpG (CDES_13745): Anthranilate synthase component 2 [K01658; EC 4.1.3.27]
aroG1 (CDES_04835): Phospho-2-dehydro-3-deoxyheptonate aldolase [K01626; EC 2.5.1.54]
aroG2 (CDES_09880): Phospho-2-dehydro-3-deoxyheptonate aldolase AroG [K01626; EC 2.5.1.54]
CDES_11665: hypothetical protein [K20276]
CDES_02210: long-chain-fatty-acid-CoA ligase [K01897; EC 6.2.1.3]
fadD15 (CDES_10400): Long-chain-fatty-acid-CoA ligase FadD15 [K01897; EC 6.2.1.3]
CDES_13965: hypothetical protein [K01897; EC 6.2.1.3]
crp (CDES_01530): cAMP receptor protein [K10914]
ribD (CDES_07975): Riboflavin biosynthesis protein RibD [K11752; EC 3.5.4.26, 1.1.1.193]
CDES_05170: hypothetical protein [K09936]
CDES_08920: ABC transporter periplasmic component [K15580]
CDES_10815: hypothetical protein [K15580]
CDES_08925: ABC transporter permease [K15581]
CDES_08930: ABC transporter permease [K15582]
CDES_08935: ABC transporter duplicated ATPase [K10823, K15583]
CDES_08270: hypothetical protein [K02035]
CDES_10520: ABC transporter periplasmic component [K02035]
CDES_11070: hypothetical protein [K02035]
CDES_10525: hypothetical protein [K02033]
CDES_11065: ABC transporter permease [K02033]
CDES_12045: ABC-type dipeptide/oligopeptide/nickel transport system, permease component [K02033]
CDES_10530: ABC transporter permease [K02034]
CDES_11060: hypothetical protein [K02034]
CDES_12050: ABC-type dipeptide/oligopeptide/nickel transport system, fused permease and ATPase component [K02031, K02034]
CDES_10535: hypothetical protein [K02031, K02032]
CDES_11055: putative ABC transporter ATP-binding protein [K02031, K02032]
CDES_12055: hypothetical protein [K02032]
CDES_13285: Membrane protein insertase [K03217]
CDES_14155: inner membrane protein translocase [K03217]
secE (CDES_02555): preprotein translocase subunit SecE [K03073]
CDES_07910: putative membrane protein [K03075]
secY (CDES_02900): Protein translocase subunit SecY [K03076]
CDES_08285: hypothetical protein [K03210]
secA1 (CDES_03835): Protein translocase subunit SecA 1 [K03070; EC 7.4.2.8]
secA2 (CDES_06980): Protein translocase subunit SecA 2 [K03070; EC 7.4.2.8]
CDES_09300: hypothetical protein [K03110]
ffh (CDES_09275): Signal recognition particle protein [K03106; EC 3.6.5.4]

## Compounds on the reference map, across all species
Oxygen; Orthophosphate; Sulfate; Succinate semialdehyde; 4-Aminobutanoate; L-Noradrenaline; L-Adrenaline; L-Fucose; N-Butyryl-L-homoserine lactone; N-(3-Oxooctanoyl)homoserine lactone; N-Heptanoylhomoserine lactone; N-(3-Hydroxy-7-cis-tetradecenoyl)homoserine lactone; 2-Heptyl-3-hydroxy-quinolone; AI-2; 3',5'-Cyclic diGMP; CAI-1; N-Acyl-L-homoserine lactone; cis-11-Methyl-2-dodecenoic acid; 2-Heptyl-4(1H)-quinolone; N-(4-Coumaroyl)-L-homoserine lactone; (4S)-4-Hydroxy-5-phosphooxypentane-2,3-dione; N-(3-Hydroxybutanoyl)-L-homoserine lactone; N-Hexanoyl-L-homoserine lactone; N-(3-Oxohexanoyl)-L-homoserine lactone; N-Octanoyl-L-homoserine lactone; N-3-Hydroxyoctanoyl-L-homoserine lactone; N-3-Oxo-dodecanoyl-L-homoserine lactone; cis-2-Dodecenoic acid; AIP-1; CSP; CSP; Blp; SHP2; SHP3; cCF10; iCF10; cAD1; iAD1; ComX pheromone; PhrA pentapeptide; PhrC pentapeptide; PhrE pentapeptide; PhrF pentapeptide; PhrG pentapeptide; PhrH pentapeptide; PhrK pentapeptide; NprX peptide; PapR peptide; AIP-2; AIP-3; AIP-4; AgrD peptide; AgrD1 peptide; GBAP; R-THMF
